Photosynthesis > photophosphorylation > photosystem I > assembly and maintenance > assembly factor (HCF101)
Zea mays, MapMan bin assignment (MapMan store resource 537)

Identifier: 1.1.4.3.1
Parent bin: Photosynthesis > photophosphorylation > photosystem I > assembly and maintenance

Genes assigned to this bin (1):
- LOC103646865 (fe-S cluster assembly factor HCF101, chloroplastic)
